Dimethylallyl diphosphate biosynthesis in Endomicrobium proavitum

Class: Isoprenoid biosynthesis. Proteins placed by automatic annotation (unreviewed entries).

Sub-pathway: dimethylallyl diphosphate from (2E)-4-hydroxy-3-methylbutenyl diphosphate
Step 1 of 1: 4-hydroxy-3-methylbut-2-enyl diphosphate reductase (EC 1.17.7.4). Genes: ispH (Epro_1276, A0A0G3WL89)
  dimethylallyl diphosphate + 2 oxidized [2Fe-2S]-[ferredoxin] + H2O = (2E)-4-hydroxy-3-methylbut-2-enyl diphosphate + 2 reduced [2Fe-2S]-[ferredoxin] + 2 H(+) [RHEA:24825]
  isopentenyl diphosphate + 2 oxidized [2Fe-2S]-[ferredoxin] + H2O = (2E)-4-hydroxy-3-methylbut-2-enyl diphosphate + 2 reduced [2Fe-2S]-[ferredoxin] + 2 H(+) [RHEA:24488]
